Organism: Liparis tanakae. Proteins placed by automatic annotation (unreviewed entries).

Member: ribonucleoside-diphosphate reductase (EC 1.17.4.1). Genes: rrm1_1 (EYF80_048672, A0A4Z2FIW8)
  a 2'-deoxyribonucleoside 5'-diphosphate + [thioredoxin]-disulfide + H2O = a ribonucleoside 5'-diphosphate + [thioredoxin]-dithiol [RHEA:23252]

Pathway: DNA replication (genetic information processing) in Liparis tanakae.
